Organism: Zea mays Ki3
Source: MaizeGDB_E2P2_Ki3 E2P2 pathway table (computationally predicted pathway/genome database)

Steps:
1. α-linolenate + NADPH + dioxygen + H+ => (9Z,12Z)-15,16-epoxyoctadeca-9,12-dienoate + NADP+ + H2O (EC 1.14.13)
   no enzyme is linked to this step in the database
2. (9Z,12Z)-15,16-epoxyoctadeca-9,12-dienoate + H2O => (9Z,12Z)-15,16-dihydroxyoctadeca-9,12-dienoate (EC 3.3.2.10)
   no enzyme is linked to this step in the database
3. α-linolenate + dioxygen + NADPH + H+ => (12Z,15Z)-9,10-epoxyoctadeca-12,15-dienoate + NADP+ + H2O (EC 1.14.13)
   no enzyme is linked to this step in the database
4. (12Z,15Z)-9,10-epoxyoctadeca-12,15-dienoate + H2O => (12Z,15Z)-9,10-dihydroxyoctadeca-12,15-dienoate (EC 3.3.2.10)
   no enzyme is linked to this step in the database
5. α-linolenate + dioxygen + NADPH + H+ => (9Z,15Z)-12,13-epoxy-octadeca-9,15-dienoate + NADP+ + H2O (EC 1.14.13)
   no enzyme is linked to this step in the database
6. (9Z,15Z)-12,13-epoxy-octadeca-9,15-dienoate + H2O => (9Z,15Z)-12,13-dihydroxyoctadeca-9,15-dienoate (EC 3.3.2.10)
   no enzyme is linked to this step in the database
7. a [glycerolipid]-linoleate + 2 ferrocytochrome b5 + dioxygen + 2 H+ => a [glycerolipid]-vernolate + 2 ferricytochrome b5 + H2O (EC 1.14.18)
   no enzyme is linked to this step in the database
8. vernolate + NADPH + dioxygen + H+ => 9,10-12,13-diepoxyoctadecanoate + NADP+ + H2O (EC 1.14.13)
   no enzyme is linked to this step in the database
9. vernolate + H2O => (9Z)-12,13-dihydroxyoctadeca-9-enoate (EC 3.3.2.10)
   enzyme: soluble epoxide hydrolase, encoded by Zm00029ab034240, Zm00029ab034260, Zm00029ab046220, Zm00029ab065250, Zm00029ab131760, Zm00029ab138870, Zm00029ab150650, Zm00029ab164090, Zm00029ab164640, Zm00029ab218660, Zm00029ab218670, Zm00029ab218690, Zm00029ab228500, Zm00029ab298210, Zm00029ab413940, Zm00029ab426520
10. (9Z)-12,13-dihydroxyoctadeca-9-enoate + dioxygen + NADPH + H+ => (9Z)-12,13,17-trihydroxyoctadeca-9-enoate + NADP+ + H2O (EC 1.14.13)
   no enzyme is linked to this step in the database
11. oleate + NADPH + dioxygen + H+ => 9,10-epoxystearate + NADP+ + H2O (EC 1.14.13)
   no enzyme is linked to this step in the database

Genes (16): Zm00029ab034240, Zm00029ab034260, Zm00029ab046220, Zm00029ab065250, Zm00029ab131760, Zm00029ab138870, Zm00029ab150650, Zm00029ab164090, Zm00029ab164640, Zm00029ab218660, Zm00029ab218670, Zm00029ab218690, Zm00029ab228500, Zm00029ab298210, Zm00029ab413940, Zm00029ab426520

This is the pathway poly-hydroxy fatty acids biosynthesis

Identifier: PWY-6710
Synonyms: free fatty acid epoxidation via a P450
Pathway class: Hydroxylated Fatty Acid Biosynthesis
Linked pathways: 9,10-epoxystearate -> cutin biosynthesis
Evidence in the reference record: experimental
References: PMID 19120447

Summary (from the reference record of this pathway):
An Arabidopsis cytochrome P450, CYP77A4, was shown to catalyze expoxidation of free fatty acids, the first one of its kind characterized in plants [PMID 19120447]. The epoxides can be further metabolized by epoxide hydrolases and fatty acid hydroxylases to diols and poly-hydroxy fatty acids. Some of the derived metabolites are cutin monomers, i.e. 18-hydroxy-9,10-epoxystearate (see cutin biosynthesis), some others have antifungal properties possibly involved in plant defense, i.e. 12,13,17-trihydroxyoctadeca-9-enoate.
